Organism: Desertihabitans brevis. Proteins placed by automatic annotation (unreviewed entries).

Sub-pathway: (R)-pantoate from 3-methyl-2-oxobutanoate
Step 1 of 2: 3-methyl-2-oxobutanoate hydroxymethyltransferase (EC 2.1.2.11). Genes: panB (DT076_08360, A0A367YWW5)
  (6R)-5,10-methylene-5,6,7,8-tetrahydrofolate + 3-methyl-2-oxobutanoate + H2O = 2-dehydropantoate + (6S)-5,6,7,8-tetrahydrofolate [RHEA:11824]

Sub-pathway: beta-alanine from L-aspartate
Step 1 of 1: aspartate 1-decarboxylase (EC 4.1.1.11). Genes: panD (DT076_08355, A0A367YW16)
  L-aspartate + H(+) = beta-alanine + CO2 [RHEA:19497]

Sub-pathway: (R)-pantothenate from (R)-pantoate and beta-alanine
Step 1 of 1: pantoate--beta-alanine ligase (AMP-forming) (EC 6.3.2.1). Genes: panC (DT076_08350, A0A367YW93)
  (R)-pantoate + beta-alanine + ATP = (R)-pantothenate + AMP + diphosphate + H(+) [RHEA:10912]

Pathway: (R)-pantothenate biosynthesis (cofactor biosynthesis) in Desertihabitans brevis.
